Pyridoxine 5'-phosphate biosynthesis in Bradyrhizobium shewense

Class: Cofactor biosynthesis. Proteins placed by automatic annotation (unreviewed entries).

Sub-pathway: pyridoxine 5'-phosphate from D-erythrose 4-phosphate
Step 4 of 5: 4-hydroxythreonine-4-phosphate dehydrogenase (EC 1.1.1.262). Genes: pdxA (GA0061098_1002486, A0A1C3UVH6)
  4-(phosphooxy)-L-threonine + NAD(+) = 3-amino-2-oxopropyl phosphate + CO2 + NADH [RHEA:32275]
Step 5 of 5: pyridoxine 5'-phosphate synthase (EC 2.6.99.2). Genes: pdxJ (GA0061098_105012, A0A1C3XTV4)
  3-amino-2-oxopropyl phosphate + 1-deoxy-D-xylulose 5-phosphate = pyridoxine 5'-phosphate + phosphate + 2 H2O + H(+) [RHEA:15265]
